Organism: Sus scrofa. Proteins placed by automatic annotation (unreviewed entries).

Member: NADP-retinol dehydrogenase (EC 1.1.1.300). Genes: RDH10 (A0A286ZUS8)
  all-trans-retinol + NADP(+) = all-trans-retinal + NADPH + H(+) [RHEA:25033]
Member: hydroperoxy icosatetraenoate dehydratase (EC 4.2.1.152). Genes: CYP1A2 (F1SJ26)
  all-trans-retinol + reduced [NADPH--hemoprotein reductase] + O2 = all-trans-retinal + oxidized [NADPH--hemoprotein reductase] + 2 H2O + H(+) [RHEA:42092]
  17beta-estradiol + reduced [NADPH--hemoprotein reductase] + O2 = 2-hydroxy-17beta-estradiol + oxidized [NADPH--hemoprotein reductase] + H2O + H(+) [RHEA:47212]
  estrone + reduced [NADPH--hemoprotein reductase] + O2 = 2-hydroxyestrone + oxidized [NADPH--hemoprotein reductase] + H2O + H(+) [RHEA:47208]
  estrone + reduced [NADPH--hemoprotein reductase] + O2 = 4-hydroxyestrone + oxidized [NADPH--hemoprotein reductase] + H2O + H(+) [RHEA:47292]
  17beta-estradiol + reduced [NADPH--hemoprotein reductase] + O2 = 4-hydroxy-17beta-estradiol + oxidized [NADPH--hemoprotein reductase] + H2O + H(+) [RHEA:47280]
  (4Z,7Z,10Z,13Z,16Z,19Z)-docosahexaenoate + reduced [NADPH--hemoprotein reductase] + O2 = (19R,20S)-epoxy-(4Z,7Z,10Z,13Z,16Z)-docosapentaenoate + oxidized [NADPH--hemoprotein reductase] + H2O + H(+) [RHEA:52120]
  (5Z,8Z,11Z,14Z)-eicosatetraenoate + reduced [NADPH--hemoprotein reductase] + O2 = (14R,15S)-epoxy-(5Z,8Z,11Z)-eicosatrienoate + oxidized [NADPH--hemoprotein reductase] + H2O + H(+) [RHEA:49860]
  all-trans-retinal + reduced [NADPH--hemoprotein reductase] + O2 = all-trans-retinoate + oxidized [NADPH--hemoprotein reductase] + H2O + 2 H(+) [RHEA:42088]
  (15S)-hydroperoxy-(5Z,8Z,11Z,13E)-eicosatetraenoate = 15-oxo-(5Z,8Z,11Z,13E)-eicosatetraenoate + H2O [RHEA:48636]
  (13S)-hydroperoxy-(9Z,11E)-octadecadienoate = 13-oxo-(9Z,11E)-octadecadienoate + H2O [RHEA:48716]
  (12S)-hydroperoxy-(5Z,8Z,10E,14Z)-eicosatetraenoate = 12-oxo-(5Z,8Z,10E,14Z)-eicosatetraenoate + H2O [RHEA:37947]
  (5S)-hydroperoxy-(6E,8Z,11Z,14Z)-eicosatetraenoate = 5-oxo-(6E,8Z,11Z,14Z)-eicosatetraenoate + H2O [RHEA:48632]
  (5Z,8Z,11Z,14Z,17Z)-eicosapentaenoate + reduced [NADPH--hemoprotein reductase] + O2 = (17R,18S)-epoxy-(5Z,8Z,11Z,14Z)-eicosatetraenoate + oxidized [NADPH--hemoprotein reductase] + H2O + H(+) [RHEA:39779]
  (5Z,8Z,11Z,14Z)-eicosatetraenoate + reduced [NADPH--hemoprotein reductase] + O2 = 19-hydroxy-(5Z,8Z,11Z,14Z)-eicosatetraenoate + oxidized [NADPH--hemoprotein reductase] + H2O + H(+) [RHEA:39759]
Member: hydroperoxy icosatetraenoate dehydratase (EC 4.2.1.152). Genes: CYP1A1 (Q9GKP8)
  all-trans-retinol + reduced [NADPH--hemoprotein reductase] + O2 = all-trans-retinal + oxidized [NADPH--hemoprotein reductase] + 2 H2O + H(+) [RHEA:42092]
  17beta-estradiol + reduced [NADPH--hemoprotein reductase] + O2 = 2-hydroxy-17beta-estradiol + oxidized [NADPH--hemoprotein reductase] + H2O + H(+) [RHEA:47212]
  estrone + reduced [NADPH--hemoprotein reductase] + O2 = 4-hydroxyestrone + oxidized [NADPH--hemoprotein reductase] + H2O + H(+) [RHEA:47292]
  estrone + reduced [NADPH--hemoprotein reductase] + O2 = 2-hydroxyestrone + oxidized [NADPH--hemoprotein reductase] + H2O + H(+) [RHEA:47208]
  17beta-estradiol + reduced [NADPH--hemoprotein reductase] + O2 = 4-hydroxy-17beta-estradiol + oxidized [NADPH--hemoprotein reductase] + H2O + H(+) [RHEA:47280]
  (4Z,7Z,10Z,13Z,16Z,19Z)-docosahexaenoate + reduced [NADPH--hemoprotein reductase] + O2 = (19R,20S)-epoxy-(4Z,7Z,10Z,13Z,16Z)-docosapentaenoate + oxidized [NADPH--hemoprotein reductase] + H2O + H(+) [RHEA:52120]
  (5Z,8Z,11Z,14Z)-eicosatetraenoate + reduced [NADPH--hemoprotein reductase] + O2 = (14R,15S)-epoxy-(5Z,8Z,11Z)-eicosatrienoate + oxidized [NADPH--hemoprotein reductase] + H2O + H(+) [RHEA:49860]
  all-trans-retinal + reduced [NADPH--hemoprotein reductase] + O2 = all-trans-retinoate + oxidized [NADPH--hemoprotein reductase] + H2O + 2 H(+) [RHEA:42088]
  (12S)-hydroperoxy-(5Z,8Z,10E,14Z)-eicosatetraenoate = 12-oxo-(5Z,8Z,10E,14Z)-eicosatetraenoate + H2O [RHEA:37947]
  (13S)-hydroperoxy-(9Z,11E)-octadecadienoate = 13-oxo-(9Z,11E)-octadecadienoate + H2O [RHEA:48716]
  (5S)-hydroperoxy-(6E,8Z,11Z,14Z)-eicosatetraenoate = 5-oxo-(6E,8Z,11Z,14Z)-eicosatetraenoate + H2O [RHEA:48632]
  (15S)-hydroperoxy-(5Z,8Z,11Z,13E)-eicosatetraenoate = 15-oxo-(5Z,8Z,11Z,13E)-eicosatetraenoate + H2O [RHEA:48636]
  (5Z,8Z,11Z,14Z,17Z)-eicosapentaenoate + reduced [NADPH--hemoprotein reductase] + O2 = (17R,18S)-epoxy-(5Z,8Z,11Z,14Z)-eicosatetraenoate + oxidized [NADPH--hemoprotein reductase] + H2O + H(+) [RHEA:39779]
  (5Z,8Z,11Z,14Z)-eicosatetraenoate + reduced [NADPH--hemoprotein reductase] + O2 = 19-hydroxy-(5Z,8Z,11Z,14Z)-eicosatetraenoate + oxidized [NADPH--hemoprotein reductase] + H2O + H(+) [RHEA:39759]
Member: hydroperoxy icosatetraenoate dehydratase (EC 4.2.1.152). Genes: CYP1A1 (Q8SQ69)
  all-trans-retinol + reduced [NADPH--hemoprotein reductase] + O2 = all-trans-retinal + oxidized [NADPH--hemoprotein reductase] + 2 H2O + H(+) [RHEA:42092]
  estrone + reduced [NADPH--hemoprotein reductase] + O2 = 4-hydroxyestrone + oxidized [NADPH--hemoprotein reductase] + H2O + H(+) [RHEA:47292]
  estrone + reduced [NADPH--hemoprotein reductase] + O2 = 2-hydroxyestrone + oxidized [NADPH--hemoprotein reductase] + H2O + H(+) [RHEA:47208]
  17beta-estradiol + reduced [NADPH--hemoprotein reductase] + O2 = 2-hydroxy-17beta-estradiol + oxidized [NADPH--hemoprotein reductase] + H2O + H(+) [RHEA:47212]
  (5Z,8Z,11Z,14Z)-eicosatetraenoate + reduced [NADPH--hemoprotein reductase] + O2 = (14R,15S)-epoxy-(5Z,8Z,11Z)-eicosatrienoate + oxidized [NADPH--hemoprotein reductase] + H2O + H(+) [RHEA:49860]
  (4Z,7Z,10Z,13Z,16Z,19Z)-docosahexaenoate + reduced [NADPH--hemoprotein reductase] + O2 = (19R,20S)-epoxy-(4Z,7Z,10Z,13Z,16Z)-docosapentaenoate + oxidized [NADPH--hemoprotein reductase] + H2O + H(+) [RHEA:52120]
  17beta-estradiol + reduced [NADPH--hemoprotein reductase] + O2 = 4-hydroxy-17beta-estradiol + oxidized [NADPH--hemoprotein reductase] + H2O + H(+) [RHEA:47280]
  all-trans-retinal + reduced [NADPH--hemoprotein reductase] + O2 = all-trans-retinoate + oxidized [NADPH--hemoprotein reductase] + H2O + 2 H(+) [RHEA:42088]
  (5S)-hydroperoxy-(6E,8Z,11Z,14Z)-eicosatetraenoate = 5-oxo-(6E,8Z,11Z,14Z)-eicosatetraenoate + H2O [RHEA:48632]
  (15S)-hydroperoxy-(5Z,8Z,11Z,13E)-eicosatetraenoate = 15-oxo-(5Z,8Z,11Z,13E)-eicosatetraenoate + H2O [RHEA:48636]
  (13S)-hydroperoxy-(9Z,11E)-octadecadienoate = 13-oxo-(9Z,11E)-octadecadienoate + H2O [RHEA:48716]
  (12S)-hydroperoxy-(5Z,8Z,10E,14Z)-eicosatetraenoate = 12-oxo-(5Z,8Z,10E,14Z)-eicosatetraenoate + H2O [RHEA:37947]
  (5Z,8Z,11Z,14Z,17Z)-eicosapentaenoate + reduced [NADPH--hemoprotein reductase] + O2 = (17R,18S)-epoxy-(5Z,8Z,11Z,14Z)-eicosatetraenoate + oxidized [NADPH--hemoprotein reductase] + H2O + H(+) [RHEA:39779]
  (5Z,8Z,11Z,14Z)-eicosatetraenoate + reduced [NADPH--hemoprotein reductase] + O2 = 19-hydroxy-(5Z,8Z,11Z,14Z)-eicosatetraenoate + oxidized [NADPH--hemoprotein reductase] + H2O + H(+) [RHEA:39759]
Other members. Genes: CYP1A2 (A0A0A1ES92), CYP1A1 (A0ACM8PXT4)

Pathway: retinol metabolism (cofactor metabolism) in Sus scrofa.
